Organism: Actinidia chinensis
Source: MapMan bin assignment (PLAZA 5.0)

Genes assigned to this bin (1):
- Actinidia33215

MapMan bin: Cell cycle organisation > mitosis and meiosis > metaphase to anaphase transition > Anaphase-Promoting Complex/Cyclosome (APC/C)-dependent ubiquitination > APC/C E3 ubiquitin protein ligase complex > catalytic core subcomplex > scaffold component APC2
Identifier: 13.3.3.1.1.3.1
Parent bin: Cell cycle organisation > mitosis and meiosis > metaphase to anaphase transition > Anaphase-Promoting Complex/Cyclosome (APC/C)-dependent ubiquitination > APC/C E3 ubiquitin protein ligase complex > catalytic core subcomplex
